1-deoxy-D-xylulose 5-phosphate biosynthesis in Mycobacterium simiae

Class: Metabolic intermediate biosynthesis. Proteins placed by automatic annotation (unreviewed entries).

Sub-pathway: 1-deoxy-D-xylulose 5-phosphate from D-glyceraldehyde 3-phosphate and pyruvate
Step 1 of 1: 1-deoxy-D-xylulose-5-phosphate synthase (EC 2.2.1.7). Genes: dxs (B5M45_21960, A0A1X0XWG4), dxs (F0Q45_14040, A0A5B1BMN1)
  D-glyceraldehyde 3-phosphate + pyruvate + H(+) = 1-deoxy-D-xylulose 5-phosphate + CO2 [RHEA:12605]
